Drug metabolism - cytochrome P450 - Rattus norvegicus (rat)
KEGG pathway rno00982
Organism: Rattus norvegicus (rat) (Eukaryotes > Animals > Mammals > Rodents)
The steps and any description are KEGG's general ones. This genome's genes are matched to them by orthology.
Class: Metabolism > Xenobiotics biodegradation and metabolism

## Reactions
* Morphine (BAN) => Morphine-3-glucuronide. Morphine + UDP-glucuronate <=> Morphine-3-glucuronide + UDP (R08262, EC 2.4.1.17). Catalysed by glucuronosyltransferase: Ugt1a6a (113992), 134478834, Ugt1a7c (154516), Ugt1a1 (24861), Ugt2b (24862), Ugt2b15 (266685), Ugt2b1 (286954), Ugt2b7 (286989), Ugt2a3 (289533), Ugt2b37 (29623), Ugt1a8 (301595), Ugt2b34 (305264), Ugt1a2 (396527), Ugt1a3 (396551), Ugt1a9 (396552), Ugt2b34l1 (501907), Ugt1a5 (574523), Ugt2a1 (63867), Ugt2b35 (83808).
* Morphine (BAN) => Morphine-6-glucuronide. Morphine + UDP-glucuronate <=> Morphine-6-glucuronide + UDP (R08263, EC 2.4.1.17). Catalysed by glucuronosyltransferase: Ugt1a6a, 134478834, Ugt1a7c, Ugt1a1, Ugt2b, Ugt2b15, Ugt2b1, Ugt2b7, Ugt2a3, Ugt2b37, Ugt1a8, Ugt2b34, Ugt1a2, Ugt1a3, Ugt1a9, Ugt2b34l1, Ugt1a5, Ugt2a1, Ugt2b35.
* Codeine (USP) => Codeine-6-glucuronide. UDP-glucuronate + Codeine <=> UDP + Codeine-6-glucuronide (R08261, EC 2.4.1.17). Catalysed by glucuronosyltransferase: Ugt1a6a, 134478834, Ugt1a7c, Ugt1a1, Ugt2b, Ugt2b15, Ugt2b1, Ugt2b7, Ugt2a3, Ugt2b37, Ugt1a8, Ugt2b34, Ugt1a2, Ugt1a3, Ugt1a9, Ugt2b34l1, Ugt1a5, Ugt2a1, Ugt2b35.
* Tamoxifen (INN) => Tamoxifen N-oxide. Tamoxifen + Oxygen + NADPH + H+ <=> Tamoxifen N-oxide + NADP+ + H2O (R08266, EC 1.14.13.8). Catalysed by dimethylaniline monooxygenase (N-oxide forming) / hypotaurine monooxygenase: Fmo2 (246245), Fmo4 (246247), Fmo5 (246248), Fmo1 (25256), Fmo13 (289193), Fmo6 (304922), Fmol (685351), Fmo9 (685365), Fmo3 (84493).
* Aldophosphamide => 4-Glutathionyl cyclophosphamide. Aldophosphamide + Glutathione <=> 4-Glutathionyl cyclophosphamide + H2O (R08280, EC 2.5.1.18). Catalysed by glutathione S-transferase: Gsto1 (114846), Mgst1 (171341), Gsta1 (24421), Gsta2 (24422), Gstm1 (24423), Gstm2 (24424), Gstt1 (25260), Mgst3 (289197), Gstt2 (29487), Mgst2 (295037), Gstm5l (295362), Gsta4 (300850), Gsto2 (309465), Gsta3l1 (363205), Gsta5 (494499), Gsta3 (494500), Mgst3l1 (498340), Gstt3 (499422), Gstm6 (499688), Gstm4 (499689), Gsta6 (501110), Gstm3 (57298), Gstm5 (64352), Gstt4 (686922), Gstm7 (81869); prostaglandin-H2 D-isomerase / glutathione transferase: Hpgds (58962); glutathione S-transferase kappa 1: Gstk1 (297029); glutathione S-transferase P: 100911464, Gstp1 (24426), Gstp3 (293656).
* Aldophosphamide => Alcophosphamide. Aldophosphamide + NADH + H+ <=> Alcophosphamide + NAD+ (R08281, EC 1.1.1.1). Catalysed by S-(hydroxymethyl)glutathione dehydrogenase / alcohol dehydrogenase: Adh5 (100145871); alcohol dehydrogenase 1/7: Adh7 (171178), Adh1c (24172); alcohol dehydrogenase 6: Adh6 (310903); alcohol dehydrogenase 4: Adh4 (29646).
* Aldophosphamide => Carboxyphosphamide. Aldophosphamide + NAD+ + H2O <=> Carboxyphosphamide + NADH + H+ (R08282, EC 1.2.1.5). Catalysed by aldehyde dehydrogenase (NAD(P)+): Aldh3b2-ps1 (120098481), Aldh3b2l1 (120099971), Aldh3b3l-ps1 (120099972), Aldh3a1 (25375), Aldh3b1 (309147), Aldh3b3 (688778), Aldh3b2 (688800).
* Aldophosphamide => Carboxyphosphamide. Aldophosphamide + NADP+ + H2O <=> Carboxyphosphamide + NADPH + H+ (R08283, EC 1.2.1.5). Catalysed by aldehyde dehydrogenase (NAD(P)+): Aldh3b2-ps1, Aldh3b2l1, Aldh3b3l-ps1, Aldh3a1, Aldh3b1, Aldh3b3, Aldh3b2.
* Lidocaine (JP19/USP/INN) => Monoethylglycinexylidide. Lidocaine <=> Monoethylglycinexylidide (R08293, EC 1.14.14.1). Catalysed by cytochrome P450 family 1 subfamily A2: Cyp1a2 (24297).
* Lidocaine (JP19/USP/INN) => 3-Hydroxylidocaine. Lidocaine + NADPH + Oxygen + H+ <=> 3-Hydroxylidocaine + NADP+ + H2O (R08294, EC 1.14.14.1). Catalysed by cytochrome P450 family 1 subfamily A2: Cyp1a2.
* Felbamate (USPINN) => p-Hydroxyfelbamate. Felbamate + NADPH + H+ + Oxygen <=> p-Hydroxyfelbamate + NADP+ + H2O (R08303, EC 1.14.14.-). Catalysed by cytochrome P450 family 2 subfamily E1: Cyp2e1 (25086).
* Felbamate (USPINN) => 2-Hydroxyfelbamate. Felbamate + NADPH + H+ + Oxygen <=> 2-Hydroxyfelbamate + NADP+ + H2O (R08304, EC 1.14.14.-). Catalysed by cytochrome P450 family 2 subfamily E1: Cyp2e1.
* 2-Phenyl-1,3-propanediol monocarbamate => 3-Carbamoyl-2-phenylpropionaldehyde. 2-Phenyl-1,3-propanediol monocarbamate + NAD+ <=> 3-Carbamoyl-2-phenylpropionaldehyde + NADH + H+ (R08306, EC 1.1.1.1). Catalysed by S-(hydroxymethyl)glutathione dehydrogenase / alcohol dehydrogenase: Adh5; alcohol dehydrogenase 1/7: Adh7, Adh1c; alcohol dehydrogenase 6: Adh6; alcohol dehydrogenase 4: Adh4.
* 3-Carbamoyl-2-phenylpropionaldehyde => 3-Carbamoyl-2-phenylpropionic acid. 3-Carbamoyl-2-phenylpropionaldehyde + NAD+ + H2O <=> 3-Carbamoyl-2-phenylpropionic acid + NADH + H+ (R08307, EC 1.2.1.5). Catalysed by aldehyde dehydrogenase (NAD(P)+): Aldh3b2-ps1, Aldh3b2l1, Aldh3b3l-ps1, Aldh3a1, Aldh3b1, Aldh3b3, Aldh3b2.
* 4-Hydroxy-5-phenyltetrahydro-1,3-oxazin-2-one => 5-Phenyl-1,3-oxazinane-2,4-dione. 4-Hydroxy-5-phenyltetrahydro-1,3-oxazin-2-one + NAD+ <=> 5-Phenyl-1,3-oxazinane-2,4-dione + NADH + H+ (R08310, EC 1.1.1.1). Catalysed by S-(hydroxymethyl)glutathione dehydrogenase / alcohol dehydrogenase: Adh5; alcohol dehydrogenase 1/7: Adh7, Adh1c; alcohol dehydrogenase 6: Adh6; alcohol dehydrogenase 4: Adh4.
* Didemethylcitalopram => Citalopram aldehyde. Didemethylcitalopram + H2O + Oxygen <=> Citalopram aldehyde + Ammonia + Hydrogen peroxide (R08348, EC 1.4.3.4). Catalysed by monoamine oxidase: Maob (25750), Maoa (29253).
* Citalopram aldehyde => Citalopram propionic acid. Citalopram aldehyde + H2O + Oxygen <=> Citalopram propionic acid + Hydrogen peroxide (R08349, EC 1.2.3.1). Catalysed by aldehyde oxidase: Aox2 (316421), Aox4 (316424), Aox3 (493909), Aox1 (54349).
* Demethylcitalopram => Citalopram aldehyde. Demethylcitalopram + Oxygen + H2O <=> Citalopram aldehyde + Methylamine + Hydrogen peroxide (R08347, EC 1.4.3.4). Catalysed by monoamine oxidase: Maob, Maoa.
* Citalopram (USP/INN) => Citalopram aldehyde. Citalopram + Oxygen + H2O <=> Citalopram aldehyde + Dimethylamine + Hydrogen peroxide (R08346, EC 1.4.3.4). Catalysed by monoamine oxidase: Maob, Maoa.

## Compounds on the reference map, across all species
Acrolein; Morphine; Hydroxytamoxifen; Codeine; Chloroacetaldehyde; Carbamazepine; Ifosfamide; Lidocaine; Tamoxifen; Methadone; Valproic acid; Oxcarbazepine; 10-Hydroxycarbazepine; Dihydroxycarbazepine; Carbamazepine-10,11-epoxide; Felbamate; Citalopram; 4-Hydroxycyclophosphamide; 4-Ketocyclophosphamide; Aldophosphamide; Carboxyphosphamide; Phosphoramide mustard; Cyclophosphamide; Levomethadyl acetate; 2,6-Dimethylaniline; 4-Glutathionyl cyclophosphamide; Normorphine; alpha-Hydroxytamoxifen; Tamoxifen N-oxide; N-Desmethyltamoxifen; Endoxifen; N,N-Didesmethyltamoxifen; alpha-Hydroxy-N-desmethyltamoxifen; Dechloroethylcyclophosphamide; Alcophosphamide; Nornitrogen mustard; 4-Hydroxyifosfamide; 4-Ketoifosfamide; 2-Dechloroethylifosfamide; Aldoifosfamide; Carboxyifosfamide; Alcoifosfamide; Isophosphoramide mustard; 3-Hydroxylidocaine; Monoethylglycinexylidide; Glycinexylidide; 4-Hydroxy-2,6-dimethylaniline; 2-Amino-3-methylbenzoate; 3-Hydroxymonoethylglycinexylidide; Norcodeine; Codeine-6-glucuronide; Morphine-6-glucuronide; 2-Hydroxyfelbamate; p-Hydroxyfelbamate; 2-Phenyl-1,3-propanediol monocarbamate; 3-Carbamoyl-2-phenylpropionaldehyde; 3-Carbamoyl-2-phenylpropionic acid; Atropaldehyde; 4-Hydroxy-5-phenyltetrahydro-1,3-oxazin-2-one; 5-Phenyl-1,3-oxazinane-2,4-dione; 2-Hydroxycarbamazepine; 3-Hydroxycarbamazepine; 2,3-Dihydroxycarbamazepine; 2-Hydroxyiminostilbene; 2H-Dibenz[b,f]azepin-2-one; Carbamazepine-o-quinone; Citalopram N-oxide; Demethylcitalopram; Didemethylcitalopram; Citalopram propionic acid; Citalopram aldehyde; Morphine-3-glucuronide; 2-n-Propyl-4-pentenoic acid; 4-Hydroxyvalproic acid; 5-Hydroxyvalproic acid; 3-Hydroxyvalproic acid; 3-Oxovalproic acid; 2-n-Propyl-2-pentenoic acid; 2-n-Propyl-3-pentenoic acid; 2-n-Propyl-4-oxopentanoic acid; 2-Propyl-2,4-pentadienoic acid; 2-Propylsuccinic acid; 2-Propylglutaric acid; 2-Ethylidene-1,5-dimethyl-3,3-diphenylpyrrolidine; 2-Ethyl-5-methyl-3,3-diphenyl-1-pyrroline; L-alpha-Acetyl-N-normethadol; L-alpha-Acetyl-N,N-dinormethadol

## References
* Kato R and Kamatari T (eds). [Drug Metabolism] (In Japanese) Tokyo Kagaku Dojin (2000)
* Gjerde J et al. Identification and quantification of tamoxifen and four metabolites in serum by liquid chromatography-tandem mass spectrometry. J Chromatogr A 1082:6-14 (2005) doi:10.1016/j.chroma.2005.01.004
* Buck MB et al. TGFbeta2 and TbetaRII are valid molecular biomarkers for the antiproliferative effects of tamoxifen and tamoxifen metabolites in breast cancer cells. Breast Cancer Res Treat 107:15-24 (2008) doi:10.1007/s10549-007-9526-7
* Rodriguez-Antona C and Ingelman-Sundberg M. Cytochrome P450 pharmacogenetics and cancer. Oncogene 25:1679-91 (2006) doi:10.1038/sj.onc.1209377
* Zhang J et al. Metabolism and transport of oxazaphosphorines and the clinical implications. Drug Metab Rev 37:611-703 (2005) doi:10.1080/03602530500364023
* Kosel M et al. In vitro metabolism of citalopram by monoamine oxidase B in human blood. Eur Neuropsychopharmacol 11:75-8 (2001) doi:10.1016/S0924-977X(00)00128-0
* Olesen OV and Linnet K. Studies on the stereoselective metabolism of citalopram by human liver microsomes and cDNA-expressed cytochrome P450 enzymes. Pharmacology 59:298-309 (1999) doi:10.1159/000028333
* Rochat B et al. Stereoselective biotransformation of the selective serotonin reuptake inhibitor citalopram and its demethylated metabolites by monoamine oxidases in human liver. Biochem Pharmacol 56:15-23 (1998) PMID:9698084
* David AW et al. Foye's Principles of Medicinal Chemistry (5th ed) Lippincott Williams & Wilkins (2002)
* Oda Y and Kharasch ED. Metabolism of methadone and levo-alpha-acetylmethadol (LAAM) by human intestinal cytochrome P450 3A4 (CYP3A4): potential contribution of intestinal metabolism to presystemic clearance and bioactivation. J Pharmacol Exp Ther 298:1021-32 (2001)
* Wang JS et al. Involvement of CYP1A2 and CYP3A4 in lidocaine N-deethylation and 3-hydroxylation in humans. Drug Metab Dispos 28:959-65 (2000)
* Dieckhaus CM et al. Mechanisms of idiosyncratic drug reactions: the case of felbamate. Chem Biol Interact 142:99-117 (2002) doi:10.1016/S0009-2797(02)00057-1
* Pearce RE et al. Pathways of carbamazepine bioactivation in vitro. III. The role of human cytochrome P450 enzymes in the formation of 2,3-dihydroxycarbamazepine. Drug Metab Dispos 36:1637-49 (2008) doi:10.1124/dmd.107.019562
* Pearce RE et al. Pathways of carbamazepine bioactivation in vitro I. Characterization of human cytochromes P450 responsible for the formation of 2- and 3-hydroxylated metabolites. Drug Metab Dispos 30:1170-9 (2002) doi:10.1124/dmd.30.11.1170
* Kumar S et al. Disposition of valproic acid in maternal, fetal, and newborn sheep. II: metabolism and renal elimination. Drug Metab Dispos 28:857-64 (2000)
* Bernad T and Joachim M. Hydrolysis in Drug and Prodrug Metabolism: Chemistry, Biochemistry, and Enzymology Wiley-VCH (2003)
